Organism: Candidatus Enterovibrio altilux. Proteins placed by automatic annotation (unreviewed entries).

Sub-pathway: dimethylallyl diphosphate from (2E)-4-hydroxy-3-methylbutenyl diphosphate
Step 1 of 1: 4-hydroxy-3-methylbut-2-enyl diphosphate reductase (EC 1.17.7.4). Genes: ispH (BTN50_0422, A0A291B7G8)
  isopentenyl diphosphate + 2 oxidized [2Fe-2S]-[ferredoxin] + H2O = (2E)-4-hydroxy-3-methylbut-2-enyl diphosphate + 2 reduced [2Fe-2S]-[ferredoxin] + 2 H(+) [RHEA:24488]
  dimethylallyl diphosphate + 2 oxidized [2Fe-2S]-[ferredoxin] + H2O = (2E)-4-hydroxy-3-methylbut-2-enyl diphosphate + 2 reduced [2Fe-2S]-[ferredoxin] + 2 H(+) [RHEA:24825]

Pathway: dimethylallyl diphosphate biosynthesis (isoprenoid biosynthesis) in Candidatus Enterovibrio altilux.
